One subsystem of AGORA2 Acinetobacter guillouiae MSP4 18, a genome-scale metabolic model of Acinetobacter guillouiae MSP4 18, version 2.01: 3 reactions and 1 gene.

1. Myo-Inositol 1-Phosphatase, EC 3.1.3.25
   H2O + 1D-myo-inositol 1-phosphate(2-) => myo-inositol + phosphate  (cytosol)
   Genes: L291_RS11200

2. Myo-Inositol 3-Phosphatase, EC 3.1.3.25
   H2O + 1D-myo-inositol 3-phosphate(2-) => myo-inositol + phosphate  (cytosol)
   Genes: L291_RS11200

3. Myo-Inositol 4-Phosphatase, EC 3.1.3.25
   H2O + 1D-myo-inositol 4-phosphate(2-) => myo-inositol + phosphate  (cytosol)
   Genes: L291_RS11200

Subsystem: Inositol phosphate metabolism